Pathway: Exopolysaccharide biosynthesis - Xanthomonas sacchari
KEGG pathway xsa00543
Organism: Xanthomonas sacchari (Prokaryotes > Bacteria > other Gammaproteobacteria > Xanthomonas)
The steps and any description are KEGG's general ones. This genome's genes are matched to them by orthology.
Class: Metabolism > Glycan biosynthesis and metabolism

Extracellular polysaccharides or exopolysaccharides (EPS) are diverse macromolecules synthesized by microorganisms and secreted into the surrounding environment. Major parts of biofilms for bacterial communities are formed by exopolysaccharides, such as colonic acid, alginate, Psl polysaccharide, poly-N-acetyl-glucosamine and vibrio polysaccharide. Other examples of EPSs include amylovoran and stewartan in plant-pathogenic bacteria, as well as industrially used xanthan.

Genes:
* SB85_04175: glycosyl transferase family 1 [K13657; EC 2.4.1.252]
* SB85_04180: polysaccharide biosynthesis protein GumF [K13663; EC 2.3.1.-]
* SB85_04190: polysaccharide biosynthesis protein GumD [K13656; EC 2.7.8.31]
* SB85_04150: polysaccharide biosynthesis protein GumM [K13660; EC 2.4.1.-]
* SB85_04170: GDP-mannose:glycolipid 4-beta-D-mannosyltransferase [K13658; EC 2.4.1.251]
* SB85_04155: polysaccharide biosynthesis protein GumL [K13665]
